Ccl24
Organism: Rattus norvegicus (translated from human by orthology)
Evidence: text mining, prediction, high-throughput screens or automatic expansion of pathway diagrams; not curated as such by hand
Identifier: A0A0G2JYH6

Text-mined or predicted regulation:
Gata1 (Erythroid transcription factor) induces transcription of Ccl24 [GEREDB; PMID 17917245]
Transcription factors without a cited paper, each regulates transcription of Ccl24: Foxa1 [PAZAR, DoRothEA confidence D]; Zfp318 [ReMap, DoRothEA confidence D]